Fatty acid biosynthesis - Papilio polytes (common Mormon)
KEGG pathway ppot00061
Organism: Papilio polytes (common Mormon) (Eukaryotes > Animals > Insects > Lepidoptera)
Projected from a reference pathway through KEGG orthologs, so not all of it need apply to this organism.
Class: Metabolism > Lipid metabolism

Fatty acid biosynthesis, elongation (module M00083, complete in this genome)
Step 1: Acetyl-[acyl-carrier protein] + Malonyl-[acyl-carrier protein] => Acetoacetyl-[acp]. Acetyl-[acyl-carrier protein] + Malonyl-[acyl-carrier protein] <=> Acetoacetyl-[acp] + CO2 + Acyl-carrier protein (R04355, EC 2.3.1.179, 2.3.1.85). Catalysed by fatty acid synthase, animal type: FASN3 (106105818), FASN3 (106106067); 3-oxoacyl-[acyl-carrier-protein] synthase II: 106109360.
Step 2: Acetoacetyl-[acp] <=> (3R)-3-Hydroxybutanoyl-[acyl-carrier protein]. (3R)-3-Hydroxybutanoyl-[acyl-carrier protein] + NADP+ <=> Acetoacetyl-[acp] + NADPH + H+ (R04533, EC 2.3.1.85). Catalysed by fatty acid synthase, animal type: FASN3.
Step 3: (3R)-3-Hydroxybutanoyl-[acyl-carrier protein] <=> But-2-enoyl-[acyl-carrier protein]. (3R)-3-Hydroxybutanoyl-[acyl-carrier protein] <=> But-2-enoyl-[acyl-carrier protein] + H2O (R04428, EC 2.3.1.85). Catalysed by fatty acid synthase, animal type: FASN3.
Step 4: But-2-enoyl-[acyl-carrier protein] <=> Butyryl-[acp]. Butyryl-[acp] + NADP+ <=> But-2-enoyl-[acyl-carrier protein] + NADPH + H+ (R04430, EC 2.3.1.85, 1.3.1.-). Catalysed by fatty acid synthase, animal type: FASN3; mitochondrial enoyl-[acyl-carrier protein] reductase / trans-2-enoyl-CoA reductase: 106110885.
Step 5: Butyryl-[acp] + Malonyl-[acyl-carrier protein] => 3-Oxohexanoyl-[acp]. Butyryl-[acp] + Malonyl-[acyl-carrier protein] <=> 3-Oxohexanoyl-[acp] + CO2 + Acyl-carrier protein (R04952, EC 2.3.1.179, 2.3.1.85). Catalysed by fatty acid synthase, animal type: FASN3; 3-oxoacyl-[acyl-carrier-protein] synthase II: 106109360.
Step 6: 3-Oxohexanoyl-[acp] <=> (3R)-3-Hydroxyhexanoyl-[acyl-carrier protein]. (3R)-3-Hydroxyhexanoyl-[acyl-carrier protein] + NADP+ <=> 3-Oxohexanoyl-[acp] + NADPH + H+ (R04953, EC 2.3.1.85). Catalysed by fatty acid synthase, animal type: FASN3.
Step 7: (3R)-3-Hydroxyhexanoyl-[acyl-carrier protein] <=> trans-Hex-2-enoyl-[acp]. (3R)-3-Hydroxyhexanoyl-[acyl-carrier protein] <=> trans-Hex-2-enoyl-[acp] + H2O (R04954, EC 2.3.1.85). Catalysed by fatty acid synthase, animal type: FASN3.
Step 8: trans-Hex-2-enoyl-[acp] <=> Hexanoyl-[acp]. Hexanoyl-[acp] + NADP+ <=> trans-Hex-2-enoyl-[acp] + NADPH + H+ (R04956, EC 2.3.1.85, 1.3.1.-). Catalysed by fatty acid synthase, animal type: FASN3; mitochondrial enoyl-[acyl-carrier protein] reductase / trans-2-enoyl-CoA reductase: 106110885.
Step 9: Hexanoyl-[acp] + Malonyl-[acyl-carrier protein] => 3-Oxooctanoyl-[acp]. Hexanoyl-[acp] + Malonyl-[acyl-carrier protein] <=> 3-Oxooctanoyl-[acp] + CO2 + Acyl-carrier protein (R04957, EC 2.3.1.179, 2.3.1.85). Catalysed by fatty acid synthase, animal type: FASN3; 3-oxoacyl-[acyl-carrier-protein] synthase II: 106109360.
Step 10: 3-Oxooctanoyl-[acp] <=> (3R)-3-Hydroxyoctanoyl-[acyl-carrier protein]. (3R)-3-Hydroxyoctanoyl-[acyl-carrier protein] + NADP+ <=> 3-Oxooctanoyl-[acp] + NADPH + H+ (R04536, EC 2.3.1.85). Catalysed by fatty acid synthase, animal type: FASN3.
Step 11: (3R)-3-Hydroxyoctanoyl-[acyl-carrier protein] <=> trans-Oct-2-enoyl-[acp]. (3R)-3-Hydroxyoctanoyl-[acyl-carrier protein] <=> trans-Oct-2-enoyl-[acp] + H2O (R04537, EC 2.3.1.85). Catalysed by fatty acid synthase, animal type: FASN3.
Step 12: trans-Oct-2-enoyl-[acp] <=> Octanoyl-[acp]. Octanoyl-[acp] + NADP+ <=> trans-Oct-2-enoyl-[acp] + NADPH + H+ (R04959, EC 2.3.1.85, 1.3.1.-). Catalysed by fatty acid synthase, animal type: FASN3; mitochondrial enoyl-[acyl-carrier protein] reductase / trans-2-enoyl-CoA reductase: 106110885.
Step 13: Octanoyl-[acp] + Malonyl-[acyl-carrier protein] => 3-Oxodecanoyl-[acp]. Octanoyl-[acp] + Malonyl-[acyl-carrier protein] <=> 3-Oxodecanoyl-[acp] + CO2 + Acyl-carrier protein (R04960, EC 2.3.1.179, 2.3.1.85). Catalysed by fatty acid synthase, animal type: FASN3; 3-oxoacyl-[acyl-carrier-protein] synthase II: 106109360.
Step 14: 3-Oxodecanoyl-[acp] <=> (3R)-3-Hydroxydecanoyl-[acyl-carrier protein]. (3R)-3-Hydroxydecanoyl-[acyl-carrier protein] + NADP+ <=> 3-Oxodecanoyl-[acp] + NADPH (R04534, EC 2.3.1.85). Catalysed by fatty acid synthase, animal type: FASN3.
Step 15: (3R)-3-Hydroxydecanoyl-[acyl-carrier protein] <=> trans-Dec-2-enoyl-[acp]. (3R)-3-Hydroxydecanoyl-[acyl-carrier protein] <=> trans-Dec-2-enoyl-[acp] + H2O (R04535, EC 2.3.1.85). Catalysed by fatty acid synthase, animal type: FASN3.
Step 16: trans-Dec-2-enoyl-[acp] <=> Decanoyl-[acp]. Decanoyl-[acp] + NADP+ <=> trans-Dec-2-enoyl-[acp] + NADPH + H+ (R04962, EC 2.3.1.85, 1.3.1.-). Catalysed by fatty acid synthase, animal type: FASN3; mitochondrial enoyl-[acyl-carrier protein] reductase / trans-2-enoyl-CoA reductase: 106110885.
Step 17: Decanoyl-[acp] + Malonyl-[acyl-carrier protein] => 3-Oxododecanoyl-[acp]. Decanoyl-[acp] + Malonyl-[acyl-carrier protein] <=> 3-Oxododecanoyl-[acp] + CO2 + Acyl-carrier protein (R04963, EC 2.3.1.179, 2.3.1.85). Catalysed by fatty acid synthase, animal type: FASN3; 3-oxoacyl-[acyl-carrier-protein] synthase II: 106109360.
Step 18: 3-Oxododecanoyl-[acp] <=> (3R)-3-Hydroxydodecanoyl-[acyl-carrier protein]. (3R)-3-Hydroxydodecanoyl-[acyl-carrier protein] + NADP+ <=> 3-Oxododecanoyl-[acp] + NADPH + H+ (R04964, EC 2.3.1.85). Catalysed by fatty acid synthase, animal type: FASN3.
Step 19: (3R)-3-Hydroxydodecanoyl-[acyl-carrier protein] <=> trans-Dodec-2-enoyl-[acp]. (3R)-3-Hydroxydodecanoyl-[acyl-carrier protein] <=> trans-Dodec-2-enoyl-[acp] + H2O (R04965, EC 2.3.1.85). Catalysed by fatty acid synthase, animal type: FASN3.
Step 20: trans-Dodec-2-enoyl-[acp] <=> Dodecanoyl-[acyl-carrier protein]. Dodecanoyl-[acyl-carrier protein] + NADP+ <=> trans-Dodec-2-enoyl-[acp] + NADPH + H+ (R04725, EC 2.3.1.85, 1.3.1.-). Catalysed by fatty acid synthase, animal type: FASN3; mitochondrial enoyl-[acyl-carrier protein] reductase / trans-2-enoyl-CoA reductase: 106110885.
Step 21: Dodecanoyl-[acyl-carrier protein] + Malonyl-[acyl-carrier protein] => 3-Oxotetradecanoyl-[acp]. Dodecanoyl-[acyl-carrier protein] + Malonyl-[acyl-carrier protein] <=> 3-Oxotetradecanoyl-[acp] + CO2 + Acyl-carrier protein (R04726, EC 2.3.1.179, 2.3.1.85). Catalysed by fatty acid synthase, animal type: FASN3; 3-oxoacyl-[acyl-carrier-protein] synthase II: 106109360.
Step 22: 3-Oxotetradecanoyl-[acp] <=> (3R)-3-Hydroxytetradecanoyl-[acyl-carrier protein]. (3R)-3-Hydroxytetradecanoyl-[acyl-carrier protein] + NADP+ <=> 3-Oxotetradecanoyl-[acp] + NADPH + H+ (R04566, EC 2.3.1.85). Catalysed by fatty acid synthase, animal type: FASN3.
Step 23: (3R)-3-Hydroxytetradecanoyl-[acyl-carrier protein] <=> trans-Tetradec-2-enoyl-[acp]. (3R)-3-Hydroxytetradecanoyl-[acyl-carrier protein] <=> trans-Tetradec-2-enoyl-[acp] + H2O (R04568, EC 2.3.1.85). Catalysed by fatty acid synthase, animal type: FASN3.
Step 24: trans-Tetradec-2-enoyl-[acp] <=> Tetradecanoyl-[acp]. Tetradecanoyl-[acp] + NADP+ <=> trans-Tetradec-2-enoyl-[acp] + NADPH + H+ (R04967, EC 2.3.1.85, 1.3.1.-). Catalysed by fatty acid synthase, animal type: FASN3; mitochondrial enoyl-[acyl-carrier protein] reductase / trans-2-enoyl-CoA reductase: 106110885.
Step 25: Tetradecanoyl-[acp] + Malonyl-[acyl-carrier protein] => 3-Oxohexadecanoyl-[acp]. Tetradecanoyl-[acp] + Malonyl-[acyl-carrier protein] <=> 3-Oxohexadecanoyl-[acp] + CO2 + Acyl-carrier protein (R04968, EC 2.3.1.179, 2.3.1.85). Catalysed by fatty acid synthase, animal type: FASN3; 3-oxoacyl-[acyl-carrier-protein] synthase II: 106109360.
Step 26: 3-Oxohexadecanoyl-[acp] <=> (3R)-3-Hydroxypalmitoyl-[acyl-carrier protein]. (3R)-3-Hydroxypalmitoyl-[acyl-carrier protein] + NADP+ <=> 3-Oxohexadecanoyl-[acp] + NADPH + H+ (R04543, EC 2.3.1.85). Catalysed by fatty acid synthase, animal type: FASN3.
Step 27: (3R)-3-Hydroxypalmitoyl-[acyl-carrier protein] <=> trans-Hexadec-2-enoyl-[acp]. (3R)-3-Hydroxypalmitoyl-[acyl-carrier protein] <=> trans-Hexadec-2-enoyl-[acp] + H2O (R04544, EC 2.3.1.85). Catalysed by fatty acid synthase, animal type: FASN3.
Step 28: trans-Hexadec-2-enoyl-[acp] <=> Hexadecanoyl-[acp]. Hexadecanoyl-[acp] + NADP+ <=> trans-Hexadec-2-enoyl-[acp] + NADPH + H+ (R04970, EC 2.3.1.85, 1.3.1.-). Catalysed by fatty acid synthase, animal type: FASN3; mitochondrial enoyl-[acyl-carrier protein] reductase / trans-2-enoyl-CoA reductase: 106110885.

Fatty acid biosynthesis, initiation (module M00082, complete in this genome)
Step 1: Acetyl-CoA <=> Malonyl-CoA. ATP + Acetyl-CoA + HCO3- <=> ADP + Orthophosphate + Malonyl-CoA (R00742, EC 6.4.1.2). Catalysed by acetyl-CoA carboxylase / biotin carboxylase 1: ACC (106109598).
Step 2: Malonyl-CoA => Malonyl-[acyl-carrier protein]. Malonyl-CoA + Acyl-carrier protein <=> CoA + Malonyl-[acyl-carrier protein] (R01626, EC 2.3.1.85). Catalysed by fatty acid synthase, animal type: FASN3.
Step 3: From the substrate of step 1: Acetyl-CoA => Acetyl-[acyl-carrier protein]. Acetyl-CoA + Acyl-carrier protein <=> CoA + Acetyl-[acyl-carrier protein] (R01624, EC 2.3.1.85). Catalysed by fatty acid synthase, animal type: FASN3.
Step 4: Acetyl-[acyl-carrier protein] + Malonyl-[acyl-carrier protein] => Acetoacetyl-[acp]. Reaction R04355 (FASN3, 106109360), as in step 1 of module M00083.

Further reactions
- Hexadecanoic acid => Palmitoyl-CoA. ATP + Hexadecanoic acid + CoA <=> AMP + Palmitoyl-CoA + Diphosphate (R01280, EC 6.2.1.3). Catalysed by long-chain-fatty-acid---CoA ligase: 106105172; long-chain-fatty-acid---CoA ligase: 106100664.
- Acyl-[acyl-carrier protein] + Malonyl-[acyl-carrier protein] => 3-Oxoacyl-[acyl-carrier protein]. Acyl-[acyl-carrier protein] + Malonyl-[acyl-carrier protein] <=> 3-Oxoacyl-[acyl-carrier protein] + CO2 + Acyl-carrier protein (R02768, EC 2.3.1.179). Catalysed by 3-oxoacyl-[acyl-carrier-protein] synthase II: 106109360.
- trans-2,3-Dehydroacyl-[acyl-carrier protein] <=> Acyl-[acyl-carrier protein]. Acyl-[acyl-carrier protein] + NADP+ <=> trans-2,3-Dehydroacyl-[acyl-carrier protein] + NADPH + H+ (R01404, EC 1.3.1.-). Catalysed by fatty acid synthase, animal type: FASN3; mitochondrial enoyl-[acyl-carrier protein] reductase / trans-2-enoyl-CoA reductase: 106110885.
- Hexadecanoyl-[acp] + Malonyl-[acyl-carrier protein] => 3-Oxostearoyl-[acp]. Hexadecanoyl-[acp] + Malonyl-[acyl-carrier protein] <=> 3-Oxostearoyl-[acp] + Acyl-carrier protein + CO2 (R07762, EC 2.3.1.179). Catalysed by 3-oxoacyl-[acyl-carrier-protein] synthase II: 106109360.
- Tetradecanoyl-[acp] => Tetradecanoic acid. Tetradecanoyl-[acp] + H2O <=> Acyl-carrier protein + Tetradecanoic acid (R08159, EC 3.1.2.14). Catalysed by fatty acid synthase, animal type: FASN3.
- Hexadecanoyl-[acp] => Hexadecanoic acid. Hexadecanoyl-[acp] + H2O <=> Acyl-carrier protein + Hexadecanoic acid (R01706, EC 2.3.1.85). Catalysed by fatty acid synthase, animal type: FASN3.
- Malonyl-CoA + Acetyl-CoA => Long-chain fatty acid. Acetyl-CoA + n Malonyl-CoA + 2n NADPH + 2n H+ <=> Long-chain fatty acid + n CO2 + 2n NADP+ + (n+1) CoA + n H2O (R05188, EC 2.3.1.85). Catalysed by fatty acid synthase, animal type: FASN3.
- Long-chain fatty acid => Long-chain acyl-CoA. ATP + Long-chain fatty acid + CoA <=> AMP + Diphosphate + Long-chain acyl-CoA (R00390, EC 6.2.1.3). Catalysed by long-chain-fatty-acid---CoA ligase: 106105172; long-chain-fatty-acid---CoA ligase: 106100664.
- Malonate => Malonyl-CoA. ATP + Malonate + CoA <=> AMP + Diphosphate + Malonyl-CoA (R12300, EC 6.2.1.76, 6.2.1.-). Catalysed by malonyl-CoA/methylmalonyl-CoA synthetase: Acsf3 (106102907).

Other genes on the map
- ND-ACP (106108790): acyl carrier protein, mitochondrial isoform X1 [K03955]
- 106107879: estradiol 17-beta-dehydrogenase 8 [K13370; EC 1.1.1.62, 1.1.1.239]

Modules complete in this genome
- beta-Oxidation, acyl-CoA synthesis (M00086)
- Fatty acid biosynthesis, initiation (M00082)
- Fatty acid biosynthesis, elongation (M00083)
